Carotenoid biosynthesis - Candidatus Nanopelagicus limnae
KEGG pathway abam00906
Organism: Candidatus Nanopelagicus limnae (Prokaryotes > Bacteria > Actinomycetota > Nanopelagicus)
Projected from a reference pathway through KEGG orthologs, so not all of it need apply to this organism.
Class: Metabolism > Metabolism of terpenoids and polyketides

## Lycopene biosynthesis, geranylgeranyl-PP => lycopene (module M00097, complete in this genome)
(1) Geranylgeranyl diphosphate => Prephytoene diphosphate. 2 Geranylgeranyl diphosphate <=> Diphosphate + Prephytoene diphosphate (R02065, EC 2.5.1.32). Catalysed by 15-cis-phytoene synthase: B1s21122_03940.
(2) Prephytoene diphosphate => 15-cis-Phytoene. Prephytoene diphosphate <=> Diphosphate + 15-cis-Phytoene (R04218, EC 2.5.1.32). Catalysed by 15-cis-phytoene synthase: B1s21122_03940.
(3) 15-cis-Phytoene => 15,9'-dicis-Phytofluene. Reaction R09653. No gene is listed for this step.
(4) 15,9'-dicis-Phytofluene => 9,15,9'-tricis-zeta-Carotene. Reaction R09654. No gene is listed for this step.
(5) 9,15,9'-tricis-zeta-Carotene => 9,9'-dicis-zeta-Carotene. Reaction R09655. No gene is listed for this step.
(6) 9,9'-dicis-zeta-Carotene => 7,9,9'-tricis-Neurosporene. Reaction R09656. No gene is listed for this step.
(7) 7,9,9'-tricis-Neurosporene => 7,9,7',9'-tetracis-Lycopene. Reaction R09658. No gene is listed for this step.
(8) 7,9,7',9'-tetracis-Lycopene => Lycopene. Reaction R07512. No gene is listed for this step.
(9) From the product of step 2: 15-cis-Phytoene => all-trans-Phytofluene. 15-cis-Phytoene + Acceptor <=> all-trans-Phytofluene + Reduced acceptor (R09692, EC 1.3.99.28, 1.3.99.29, 1.3.99.31). Catalysed by phytoene desaturase: B1s21122_03935.
(10) all-trans-Phytofluene => all-trans-zeta-Carotene. all-trans-Phytofluene + Acceptor <=> all-trans-zeta-Carotene + Reduced acceptor (R04787, EC 1.3.99.28, 1.3.99.29, 1.3.99.31). Catalysed by phytoene desaturase: B1s21122_03935.
(11) all-trans-zeta-Carotene => all-trans-Neurosporene. all-trans-zeta-Carotene + Reduced acceptor + Oxygen <=> all-trans-Neurosporene + 2 H2O + Acceptor (R04798, EC 1.3.99.26, 1.3.99.28, 1.3.99.31). Catalysed by phytoene desaturase: B1s21122_03935.
(12) all-trans-Neurosporene => Lycopene. all-trans-Neurosporene + Reduced acceptor + Oxygen <=> Lycopene + Acceptor + 2 H2O (R04800, EC 1.3.99.26, 1.3.99.31). Catalysed by phytoene desaturase: B1s21122_03935.

## Further reactions
  Prephytoene diphosphate => 15-cis-Phytoene. Prephytoene diphosphate <=> all-trans-Phytoene + Diphosphate (R07270, EC 2.5.1.32). Catalysed by 15-cis-phytoene synthase: B1s21122_03940.

## Modules complete in this genome
  Lycopene biosynthesis, geranylgeranyl-PP => lycopene (M00097)
